Dimethylallyl diphosphate biosynthesis in Halobacillus halophilus DSM 2266

Class: Isoprenoid biosynthesis. Proteins placed by automatic annotation (unreviewed entries).

Sub-pathway: dimethylallyl diphosphate from (2E)-4-hydroxy-3-methylbutenyl diphosphate
Step 1 of 1: 4-hydroxy-3-methylbut-2-enyl diphosphate reductase (EC 1.17.7.4). Genes: ispH (HBHAL_3543, I0JP19)
  dimethylallyl diphosphate + 2 oxidized [2Fe-2S]-[ferredoxin] + H2O = (2E)-4-hydroxy-3-methylbut-2-enyl diphosphate + 2 reduced [2Fe-2S]-[ferredoxin] + 2 H(+) [RHEA:24825]
  isopentenyl diphosphate + 2 oxidized [2Fe-2S]-[ferredoxin] + H2O = (2E)-4-hydroxy-3-methylbut-2-enyl diphosphate + 2 reduced [2Fe-2S]-[ferredoxin] + 2 H(+) [RHEA:24488]
